Regulon: LPERR03G01640 targets (part 3 of 5)
Species: Leersia perrieri
Database: PlantRegMap
Method: promoter scan with the factor's binding motif, no further support

Genes with the motif in their promoter, continued:
LPERR06G05180, LPERR07G02820, LPERR12G11350, LPERR03G16020, LPERR03G29100, LPERR06G15280, LPERR09G13450, LPERR07G21570, LPERR12G15240, LPERR03G28270, LPERR08G01160, LPERR03G01830, LPERR07G01300, LPERR01G11740, LPERR05G09590, LPERR04G03560, LPERR08G03070, EPlLPEG00000000156, LPERR07G23210, LPERR07G00220, LPERR06G08350, LPERR02G27300, LPERR06G16270, LPERR11G09730, EPlLPEG00000001665,
EPlLPEG00000000689, EPlLPEG00000001244, LPERR03G03440, LPERR12G17120, EPlLPEG00000001801, LPERR02G01400, LPERR06G01180, LPERR05G06210, EPlLPEG00000001610, LPERR11G02870, LPERR02G01580, LPERR08G07410, LPERR03G25030, LPERR02G08660, LPERR07G02450, LPERR02G01230, LPERR01G21860, LPERR01G36200, LPERR02G07370, LPERR02G24960, LPERR12G04210, LPERR02G23980, LPERR12G09150, LPERR04G13610, LPERR09G00990,
LPERR08G19260, LPERR02G13730, EPlLPEG00000000667, LPERR04G24060, LPERR05G08350, LPERR01G40240, LPERR03G04480, LPERR07G05900, LPERR03G27590, LPERR08G01690, LPERR11G16110, LPERR03G27270, LPERR02G08320, LPERR12G12720, LPERR03G18110, LPERR03G21840, LPERR08G19290, LPERR08G19690, LPERR03G26940, LPERR05G16590, LPERR07G14950, LPERR05G13670, LPERR03G26880, LPERR02G31890, LPERR07G04900,
LPERR08G03630, LPERR07G14090, EPlLPEG00000000179, LPERR04G02260, LPERR09G05440, LPERR08G20390, LPERR07G04370, LPERR06G20740, LPERR08G12610, LPERR05G22640, LPERR06G05490, LPERR06G22570, LPERR03G34800, LPERR06G04350, LPERR08G03170, LPERR07G03050, LPERR12G09050, LPERR09G07730, LPERR12G13520, LPERR01G01180, LPERR02G05820, LPERR02G21420, LPERR03G06250, LPERR12G13510, LPERR08G19160,
LPERR02G21810, LPERR08G16550, LPERR11G04490, EPlLPEG00000000071, LPERR07G12180, LPERR12G13270, LPERR01G29880, LPERR06G07160, LPERR10G12840, LPERR09G14390, LPERR01G09110, EPlLPEG00000001080, LPERR01G38990, LPERR12G15160, LPERR09G01840, LPERR04G19020, LPERR09G01610, LPERR08G11380, LPERR05G07000, NBP35, LPERR07G15690, LPERR03G24880, LPERR11G05910, LPERR07G23150, LPERR02G09080,
LPERR06G13010, LPERR08G03610, LPERR06G07500, LPERR08G05660, LPERR03G07440, LPERR12G13640, LPERR11G03650, LPERR08G05780, LPERR02G19380, LPERR07G02560, LPERR10G08960, LPERR03G02640, LPERR03G16760, LPERR07G01920, LPERR07G11910, LPERR02G10360, LPERR07G13670, LPERR07G23520, LPERR06G07800, LPERR05G21440, LPERR04G17380, LPERR09G03070, LPERR12G01990, LPERR05G13650, LPERR01G36350,
LPERR09G01580, LPERR12G00790, LPERR06G21880, LPERR10G07920, LPERR08G00920, LPERR12G02520, LPERR08G05400, LPERR08G07460, LPERR11G01790, LPERR10G00600, LPERR02G16430, LPERR01G21760, LPERR06G05820, LPERR09G06310, LPERR10G14960, LPERR02G24740, LPERR09G14550, LPERR01G18230, LPERR08G09600, LPERR11G18890, LPERR01G17150, LPERR02G05160, EPlLPEG00000001150, LPERR06G17500, LPERR12G05890,
LPERR11G05260, LPERR11G20500, LPERR05G08490, LPERR12G01770, LPERR12G01440, LPERR11G01830, LPERR12G15740, LPERR02G28720, LPERR02G26010, LPERR01G23390, LPERR10G13240, LPERR12G05200, LPERR07G02830, LPERR08G16880, LPERR05G05820, LPERR01G34950, LPERR05G23860, LPERR09G12490, LPERR09G15540, LPERR10G14720, EPlLPEG00000001201, LPERR02G22310, LPERR12G00120, LPERR12G13530, LPERR12G10510,
LPERR10G05640, LPERR12G03170, LPERR12G10870, EPlLPEG00000001152, LPERR05G04610, LPERR12G03040, LPERR11G05650, LPERR11G17680, LPERR07G02170, LPERR01G21730, LPERR09G10360, LPERR06G22930, LPERR04G17850, LPERR07G22090, LPERR03G31820, LPERR10G06320, LPERR10G05320, LPERR12G03730, LPERR07G04790, LPERR12G04810, LPERR09G03180, EPlLPEG00000001074, LPERR10G10900, LPERR07G13840, LPERR07G22900,
LPERR10G06340, LPERR01G09000, LPERR02G13280, LPERR08G11850, LPERR06G16840, LPERR01G28040, LPERR02G29820, LPERR02G11520, LPERR02G16420, LPERR03G34120, LPERR12G15670, LPERR01G01810, LPERR01G38510, LPERR12G06990, LPERR01G16110, LPERR04G00820, LPERR01G34680, LPERR03G00790, LPERR06G05580, LPERR04G08950, LPERR04G15850, LPERR09G02490, LPERR08G09610, LPERR09G02280, LPERR09G13590,
LPERR06G01410, LPERR09G10340, LPERR04G08430, LPERR03G27850, LPERR08G03340, LPERR11G18000, LPERR06G10150, LPERR03G16250, LPERR03G05550, LPERR12G16370, LPERR08G07230, LPERR10G12240, LPERR12G05480, LPERR01G17640, LPERR03G14410, LPERR09G12550, LPERR06G01990, LPERR12G16300, LPERR02G04400, LPERR09G14620, LPERR11G11270, LPERR05G16930, LPERR02G25780, LPERR07G11800, LPERR03G21790,
LPERR08G00460, LPERR04G00560, LPERR02G27550, LPERR06G15650, LPERR04G03600, LPERR11G07340, LPERR04G09060, LPERR10G07770, LPERR01G04820, LPERR01G18090, LPERR09G09260, LPERR02G09100, LPERR01G18740, LPERR07G19160, LPERR06G07470, LPERR06G15220, LPERR05G00330, LPERR06G14580, LPERR02G00580, LPERR07G10960, LPERR03G03330, LPERR11G05010, LPERR11G04140, LPERR07G21040, EPlLPEG00000001549,
LPERR02G31180, LPERR05G22190, LPERR01G22240, LPERR08G17530, LPERR06G07370, LPERR05G13990, LPERR01G30770, LPERR07G16240, LPERR10G14020, EPlLPEG00000001429, LPERR03G02320, LPERR03G21980, LPERR06G20640, LPERR02G23540, LPERR11G00480, LPERR01G27770, LPERR11G03080, LPERR02G28100, LPERR06G22910, EPlLPEG00000001059, LPERR10G14470, LPERR03G29560, LPERR03G27250, LPERR10G05380, LPERR03G00870,
LPERR04G18490, LPERR01G40050, LPERR01G01610, LPERR04G25850, LPERR08G14400, LPERR05G18000, LPERR09G15190, LPERR05G09270, LPERR03G17120, LPERR07G08290, LPERR11G07410, LPERR07G00770, LPERR09G10250, LPERR08G13990, LPERR03G29850, LPERR02G29420, LPERR09G00170, LPERR01G01320, LPERR05G08400, LPERR12G08810, LPERR04G20090, LPERR01G39100, LPERR06G20200, LPERR10G04820, LPERR08G19460,
LPERR10G13540, LPERR05G13310, LPERR08G14890, LPERR11G20530, LPERR12G07850, LPERR06G06240, LPERR02G21090, LPERR01G27410, EPlLPEG00000001607, LPERR03G08840, LPERR10G02930, LPERR09G03820, LPERR01G03920, LPERR02G22370, LPERR02G00590, LPERR10G11530, LPERR03G14510, LPERR05G21340, LPERR12G05620, LPERR06G06660, LPERR03G31980, LPERR12G15370, LPERR03G16660, LPERR03G10440, LPERR02G05950,
LPERR12G03820, LPERR01G40020, LPERR01G33110, LPERR06G17000, LPERR06G17620, LPERR01G30940, LPERR01G18140, LPERR03G35470, LPERR11G06440, LPERR06G05380, LPERR07G20210, LPERR01G10750, LPERR01G07580, LPERR01G15460, LPERR11G04890, LPERR12G14860, LPERR09G12850, LPERR03G20880, LPERR09G08000, LPERR03G04830, LPERR01G39150, LPERR08G11270, LPERR12G16240, LPERR08G04660, LPERR07G00830,
LPERR03G12040, LPERR03G33340, LPERR11G12040, LPERR06G07660, LPERR05G05040, LPERR03G28810, LPERR03G31260, LPERR07G09460, LPERR11G20400, LPERR02G04620, LPERR01G30040, LPERR10G07160, LPERR04G10260, LPERR08G11750, LPERR10G12170, LPERR03G28170, LPERR03G05890, LPERR02G03160, LPERR03G08910, LPERR02G24590, LPERR01G00090, LPERR06G05610, LPERR11G11170, LPERR11G08070, LPERR03G24750,
LPERR01G04300, LPERR03G13510, LPERR11G05320, LPERR04G14910, LPERR04G02630, LPERR06G13690, LPERR03G27500, LPERR03G22810, LPERR06G09030, LPERR02G31090, LPERR04G14740, LPERR12G09480, LPERR03G22080, LPERR05G04640, LPERR02G10720, LPERR03G28110, EPlLPEG00000000139, LPERR01G30260, LPERR02G04180, LPERR04G00190, LPERR04G02350, LPERR05G02440, LPERR05G00040, EPlLPEG00000001779, LPERR04G01570,
LPERR09G16250, EPlLPEG00000001608, LPERR02G31200, LPERR02G03490, LPERR07G08510, LPERR01G29070, LPERR03G34060, LPERR01G09450, LPERR11G14570, LPERR03G02470, LPERR01G03790, LPERR11G12750, LPERR03G32710, LPERR01G02440, LPERR04G15120, LPERR10G05020, LPERR12G04540, LPERR10G11040, LPERR10G11930, LPERR08G20750, LPERR10G08810, LPERR04G03880, LPERR04G12080, LPERR07G08450, LPERR01G02710,
EPlLPEG00000000284, LPERR02G27040, LPERR02G08350, LPERR05G21870, LPERR11G14160, LPERR01G19350, LPERR06G07950, LPERR05G03140, LPERR07G19310, LPERR12G13470, LPERR04G07990, LPERR06G20390, LPERR04G26320, LPERR03G15450, LPERR07G13750, LPERR01G23290, LPERR12G15090, LPERR01G17720, LPERR02G08220, EPlLPEG00000000043, LPERR11G17470, LPERR02G16680, LPERR01G39580, LPERR05G04120, LPERR07G20230,
LPERR03G12390, LPERR02G30270, LPERR06G12310, LPERR12G13940, LPERR02G00860, EPlLPEG00000001674, LPERR12G11080, LPERR12G07970, LPERR01G38430, LPERR03G15470, LPERR01G00630, LPERR05G22490, LPERR10G08050, EPlLPEG00000000217, LPERR12G03330, LPERR02G31980, LPERR12G13430, LPERR03G21590, LPERR12G14460, LPERR04G16550, LPERR01G05160, LPERR05G16670, LPERR06G04880, LPERR06G22940, LPERR12G16090,
LPERR11G03740, LPERR03G20390, LPERR03G19170, EPlLPEG00000001916, LPERR10G07410, LPERR01G09410, EPlLPEG00000000120, LPERR02G04100, LPERR09G14910, LPERR05G04290, LPERR09G14880, LPERR01G32700, LPERR01G36360, LPERR02G14070, LPERR02G19920, LPERR03G31050, LPERR10G07850, LPERR12G05820, LPERR08G04240, LPERR05G22460, LPERR11G03090, LPERR06G18480, LPERR10G05840, LPERR01G36320, LPERR01G06650,
LPERR04G10190, LPERR12G03980, LPERR02G04420, LPERR04G03590, LPERR01G23180, LPERR05G00250, LPERR01G35960, LPERR11G07930, LPERR01G17880, LPERR03G23850, LPERR04G21970, LPERR11G00100, LPERR07G12550, LPERR06G01960, LPERR05G03710, LPERR12G13900, LPERR04G03130, LPERR06G21790, LPERR02G01340, EPlLPEG00000001945, LPERR11G13080, LPERR11G01210, LPERR10G06030, LPERR01G36430, LPERR12G14450,
LPERR01G00440, LPERR06G17870, LPERR05G21740, LPERR01G35870, LPERR10G07600, LPERR11G00340, LPERR02G00690, LPERR05G09910, LPERR11G19570, EPlLPEG00000001450, LPERR08G03850, LPERR03G17700, LPERR03G11480, LPERR06G03180, LPERR08G01870, LPERR12G15080, LPERR02G19290, LPERR02G15180, LPERR11G13350, LPERR02G02840, LPERR10G00330, EPlLPEG00000000756, LPERR01G15290, LPERR02G07740, LPERR04G19380,
LPERR07G17740, LPERR09G11650, LPERR11G20020, LPERR01G22550, LPERR04G20330, LPERR01G13780, LPERR06G14720, LPERR01G13200, LPERR06G08700, LPERR02G30410, LPERR01G28280, LPERR11G01660, LPERR03G20570, LPERR08G04820, LPERR06G08310, LPERR08G10190, EPlLPEG00000000401, LPERR01G23190, LPERR06G18390, LPERR09G06380, LPERR12G09270, LPERR01G11440, LPERR11G02160, LPERR05G02860, LPERR07G08110,
LPERR08G00940, LPERR05G19940, LPERR03G17860, LPERR08G17600, LPERR05G04770, LPERR04G25800, LPERR07G02770, LPERR07G03580, LPERR11G02460, LPERR11G18340, LPERR08G04870, LPERR01G07630, LPERR01G24260, LPERR03G32590, LPERR01G40160, LPERR02G00290, LPERR07G11780, LPERR12G09230, LPERR01G31550, LPERR12G02930, LPERR11G03910, EPlLPEG00000000644, LPERR04G11170, LPERR06G19530, LPERR07G14310,
LPERR07G06690, LPERR03G22540, LPERR12G00580, LPERR10G06820, LPERR01G05710, LPERR03G34450, LPERR11G01590, LPERR08G03150, LPERR01G11330, LPERR01G09910, LPERR12G03250, LPERR02G18080, LPERR02G27310, LPERR07G07510, LPERR06G12190, LPERR02G13490, LPERR06G03110, LPERR10G01200, LPERR04G05480, LPERR07G15620, LPERR09G12890, LPERR04G07860, LPERR12G03870, LPERR08G05650, LPERR08G03000,
LPERR10G04170, LPERR07G18600, LPERR07G14570, LPERR01G27960, LPERR03G22340, EPlLPEG00000001464, LPERR07G02910, LPERR04G00780, LPERR03G00010, LPERR03G05320, LPERR01G10550, LPERR01G32750, LPERR05G05270, LPERR08G08880, LPERR08G00340, LPERR12G01700, LPERR01G01740, LPERR01G25160, LPERR11G05350, LPERR03G31400, LPERR02G05800, LPERR04G25420, LPERR12G08190, LPERR01G32790, LPERR04G21700,
LPERR01G08510, LPERR10G15090, LPERR02G03860, LPERR10G06380, LPERR08G07800, LPERR04G07610, LPERR02G02800, LPERR01G10190, LPERR02G11480, LPERR08G20250, LPERR07G11250, LPERR04G06190, KATNA1, LPERR06G05130, LPERR06G19640, LPERR02G01610, LPERR07G02730, LPERR02G01570, LPERR09G14200, LPERR05G11790, LPERR03G00260, LPERR03G16890, LPERR01G38640, LPERR08G01440, LPERR07G10870,
LPERR11G12400, LPERR05G01220, LPERR02G16170, LPERR05G13200, LPERR04G16360, LPERR02G26810, LPERR05G23570, LPERR01G36790, EPlLPEG00000001370, LPERR01G21310, LPERR01G17520, LPERR08G16180, LPERR11G06780, LPERR01G03820, LPERR03G30060, LPERR03G01010, LPERR08G00090, LPERR07G04920, LPERR10G04930, LPERR03G10170, LPERR01G12020, LPERR08G17690, LPERR02G15460, LPERR08G06840, LPERR07G01000,
LPERR10G10440, LPERR06G08780, LPERR02G00680, LPERR01G03880, LPERR04G08020, LPERR11G16230, LPERR04G01870, LPERR12G13260, LPERR04G10890, LPERR08G01990, LPERR12G15420, LPERR08G18010, LPERR04G25780, LPERR05G14040, LPERR02G31540, EPlLPEG00000001647, LPERR02G18580, LPERR05G20550, LPERR01G39070, LPERR01G29870, LPERR03G05180, LPERR01G05630, LPERR03G29960, LPERR04G08000, LPERR06G03760,
EPlLPEG00000000304, LPERR02G16160, LPERR12G16460, LPERR04G04410, LPERR01G11830, LPERR03G07620, LPERR08G15520, LPERR02G00320, LPERR07G16500, LPERR03G03730, LPERR07G24110, LPERR03G29060, LPERR09G05660, LPERR09G13680, EPlLPEG00000000674, LPERR09G10950, LPERR05G01070, LPERR07G20870, LPERR07G20130, LPERR05G04540, EPlLPEG00000000601, LPERR12G12140, LPERR11G13900, LPERR10G00720, LPERR02G07720,
LPERR03G09070, LPERR01G29110, LPERR01G38890, LPERR07G22330, LPERR08G00260, EPlLPEG00000000661, LPERR01G03900, LPERR11G15900, LPERR03G09940, LPERR05G23600, LPERR12G01030, LPERR07G11060, LPERR02G00810, LPERR08G09880, LPERR07G00840, LPERR05G01060, LPERR09G07510, LPERR04G14830, LPERR01G28540, LPERR02G09600, LPERR06G01310, LPERR02G31810, LPERR06G19470, LPERR03G33170, LPERR07G05090,
LPERR09G00880, LPERR12G12650, LPERR08G08410, LPERR03G18320, LPERR05G18400, LPERR06G11230, LPERR11G13470, LPERR03G21160, LPERR06G02100, LPERR11G02690, LPERR08G16200, LPERR03G26520, LPERR06G17130, LPERR01G11970, LPERR12G01170, LPERR06G09600, LPERR12G00720, LPERR03G08740, LPERR03G17360, EPlLPEG00000001900, EPlLPEG00000000159, LPERR01G35090, LPERR10G05300, LPERR01G06690, LPERR04G16350,
LPERR03G21770, LPERR07G16770, LPERR08G10920, LPERR02G18310, LPERR01G01760, LPERR03G01870, LPERR02G29100, EPlLPEG00000001194, LPERR05G19470, LPERR10G13120, EPlLPEG00000000750, LPERR01G34280, LPERR04G21820, LPERR03G30520, LPERR01G12500, LPERR01G39400, LPERR03G26290, LPERR03G25260, LPERR04G08840, LPERR03G09760, LPERR03G28150, LPERR11G17300, LPERR02G03070, LPERR11G15120, LPERR12G13980,
EPlLPEG00000000067, LPERR02G09130, LPERR10G06950, EPlLPEG00000000140, LPERR03G33940, LPERR05G22240, LPERR03G15610, LPERR02G25190, LPERR03G34430, LPERR11G00600, LPERR02G31470, LPERR03G26890, LPERR03G21390, LPERR12G03360, LPERR01G18330, LPERR12G13180, LPERR11G16950, LPERR12G04450, LPERR07G14600, LPERR02G17170, LPERR12G11980, LPERR05G03740, LPERR07G00660, LPERR10G11080, LPERR09G00350,
LPERR06G03940, LPERR02G06590, LPERR05G10420, LPERR02G08090, LPERR09G11060, LPERR09G08740, LPERR04G08990, LPERR05G21950, LPERR06G11130, LPERR10G13210, LPERR11G05130, LPERR03G30810, LPERR07G02550, LPERR07G18030, LPERR01G05340, LPERR06G23210, LPERR01G05020, LPERR11G14320, LPERR12G16290, LPERR02G27770, LPERR05G14970, LPERR04G01590, LPERR06G08770, LPERR07G14260, LPERR09G10860,
LPERR01G39830, LPERR05G15840, LPERR03G20740, LPERR03G09300, LPERR01G13500, LPERR03G23220, LPERR07G21490, LPERR02G08620, LPERR08G12550, LPERR06G03310, EPlLPEG00000001022, LPERR02G25940, LPERR05G16220, LPERR10G14610, LPERR03G27920, LPERR07G12050, LPERR01G03350, LPERR01G21380, LPERR07G02470, LPERR08G18860, LPERR10G01390, LPERR04G00690, LPERR10G11190, LPERR06G05500, LPERR09G00400,
LPERR01G19180, LPERR02G27850, LPERR05G21550, LPERR02G14200, LPERR02G11680, LPERR02G30250, LPERR03G07050, LPERR02G31490, LPERR09G15180, LPERR04G16560, LPERR09G15230, LPERR09G04490, LPERR05G12280, LPERR07G24100, LPERR02G31100, EPlLPEG00000000008, LPERR08G01390, LPERR03G22310, LPERR10G02740, LPERR04G19690, LPERR03G34790, LPERR05G02420, LPERR07G23460, LPERR11G04220, LPERR09G07370,
LPERR09G13150, LPERR06G21950, LPERR05G18340, LPERR06G09330, LPERR11G14140, LPERR01G02330, LPERR01G34860, LPERR07G06340, LPERR02G06920, LPERR02G14060, LPERR12G13770, LPERR06G05920, LPERR01G17500, LPERR08G02330, LPERR11G15430, LPERR05G04490, LPERR08G16910, LPERR09G11150, LPERR08G05980, LPERR02G09570, LPERR01G01780, LPERR07G11110, LPERR03G09000, LPERR01G32410, LPERR09G03620,
LPERR03G34620, LPERR02G20380, LPERR11G06480, LPERR07G11840, LPERR10G05760, LPERR07G06290, LPERR07G06520, LPERR01G11240, LPERR03G11830, LPERR04G07280, LPERR01G16230, LPERR02G04770, LPERR02G24750, LPERR06G21630, LPERR06G03550, LPERR08G09590, LPERR10G12390, EPlLPEG00000000724, LPERR07G01890, LPERR10G09290, LPERR05G01480, LPERR01G14890, LPERR11G07490, LPERR05G05920, LPERR09G05480,
LPERR04G18700, LPERR12G12520, LPERR01G14040, LPERR02G04780, LPERR05G22610, LPERR05G23080, LPERR08G10580, LPERR05G09150, LPERR11G05050, LPERR11G11440, LPERR12G11190, LPERR09G06610, EPlLPEG00000001546, LPERR01G07910, LPERR04G24650, LPERR01G05640, LPERR04G15230, LPERR07G05010, LPERR03G09650, LPERR06G12990, LPERR05G09180, LPERR09G03410, LPERR11G07080, LPERR03G07390, EPlLPEG00000000716,
LPERR11G11610, LPERR05G00230, LPERR08G16730, LPERR07G02540, LPERR10G12200, LPERR06G03560, LPERR03G29360, LPERR03G05390, LPERR05G23960, LPERR07G10950, LPERR11G13030, EPlLPEG00000001100, LPERR02G08230, LPERR06G08460, LPERR07G18060, LPERR01G20120, LPERR09G05430, LPERR09G14970, LPERR01G06250, LPERR05G09190, LPERR07G22360, LPERR09G09250, LPERR05G11170, LPERR02G25600, LPERR12G10150,
LPERR10G14150, LPERR11G17340, EPlLPEG00000001809, LPERR05G11650, EPlLPEG00000001249, LPERR01G17410, LPERR08G02350, LPERR01G40180, LPERR04G10470, EPlLPEG00000000692, LPERR04G06830, LPERR06G13170, LPERR03G24230, EPlLPEG00000001163, EPlLPEG00000001813, LPERR02G21880, LPERR04G17830, LPERR04G19030, LPERR11G16390, LPERR03G17690, LPERR04G20440, LPERR01G00530, LPERR08G13730, LPERR05G06680, LPERR11G18500,
LPERR02G10440, LPERR01G03740, LPERR05G00170, LPERR04G16900, LPERR08G09770, LPERR03G01930, LPERR02G22090, LPERR04G12580, LPERR05G07370, LPERR04G02000, LPERR04G01930, LPERR01G21040, LPERR02G00890, LPERR04G23190, LPERR06G03200, LPERR10G13320, LPERR01G38780, LPERR02G00240, LPERR03G02880, EPlLPEG00000001452, LPERR05G06510, LPERR11G11980, LPERR12G00470, LPERR03G30700, LPERR04G20050,
LPERR01G28330, EPlLPEG00000001490, LPERR09G01050, EPlLPEG00000000630, LPERR09G11950, LPERR01G33970, LPERR02G25110, LPERR02G05990, LPERR01G05420, LPERR03G32820, LPERR06G17540, LPERR04G22130, LPERR06G13990, LPERR03G09080, LPERR02G04520, LPERR01G28100, LPERR12G01230, LPERR01G11720, LPERR01G10660, LPERR02G26690, LPERR07G18070, LPERR06G20230, LPERR02G02110, LPERR10G05490, LPERR02G27350,
LPERR07G21240, LPERR01G04330, LPERR04G15100, LPERR01G37020, LPERR02G10370, LPERR06G20800, LPERR06G05760, LPERR10G10860, LPERR02G02000, EPlLPEG00000001703, LPERR11G01270, LPERR09G12670, LPERR07G19490, LPERR10G03420, LPERR08G17260, LPERR06G16200, LPERR07G06030, LPERR03G04700, LPERR05G23290, LPERR08G16860, LPERR08G08850, LPERR09G01770, LPERR10G14300, LPERR01G34080, LPERR08G09740,
LPERR04G07640, LPERR02G03100, LPERR01G06700, LPERR02G25200, LPERR05G02110, LPERR12G03810, LPERR04G21810, LPERR11G08540, LPERR09G07310, LPERR03G13000, LPERR04G23440, LPERR08G06380, LPERR10G01770, LPERR02G23480, LPERR05G23400, LPERR03G30100, LPERR07G23360, LPERR04G26340, LPERR03G09630, LPERR07G07790, MLO, LPERR06G11460, LPERR02G31560, LPERR08G06090, LPERR01G35560,
LPERR02G02580, LPERR05G05490, LPERR05G19660, LPERR12G16880, LPERR01G28700, LPERR12G04870, LPERR07G12470, LPERR03G01860, LPERR01G10560, LPERR11G12410, LPERR09G10010, LPERR01G32720, LPERR03G25190, LPERR05G18440, LPERR08G19620, LPERR02G27910, LPERR01G35330, LPERR07G22200, LPERR05G22530, LPERR01G01530, EPlLPEG00000001931, LPERR01G36390, LPERR10G06010, LPERR07G20200, EPlLPEG00000001424,
LPERR01G22480, LPERR12G10140, LPERR07G22880, LPERR03G26070, LPERR06G22760, LPERR01G06310, LPERR11G17140, LPERR01G00360, EPlLPEG00000001986, LPERR10G10680, EPlLPEG00000001109, LPERR12G01610, LPERR12G16580, LPERR01G00160, LPERR12G14540, LPERR07G24240, EPlLPEG00000001978, LPERR04G05370, LPERR03G22370, LPERR12G04740, LPERR04G14330, LPERR06G13410, LPERR08G07440, LPERR05G22100, EPlLPEG00000001522,
LPERR03G04370, LPERR08G20470, LPERR08G07750, LPERR06G00680, LPERR07G10540, LPERR02G20410, LPERR07G13580, LPERR02G15440, LPERR08G03830, LPERR03G22560, LPERR08G08160, LPERR11G00770, LPERR10G09710, LPERR12G11670, LPERR01G22340, LPERR01G39110, LPERR07G03870, LPERR01G13270, LPERR07G10230, LPERR07G11920, LPERR12G14290, LPERR03G28220, LPERR06G04730, LPERR11G15000, LPERR04G00890,
LPERR02G17560, LPERR03G07480, LPERR03G16140, LPERR04G13250, LPERR03G24740, LPERR06G19750, EPlLPEG00000000966, LPERR01G07920, LPERR03G35540, LPERR05G20440, LPERR05G00820, LPERR11G10790, LPERR01G18980, LPERR01G24630, LPERR07G11220, LPERR06G11220, LPERR10G10330, LPERR03G06390, LPERR02G19550, LPERR12G04220, LPERR09G07750, LPERR04G14420, LPERR06G02440, LPERR11G09660, LPERR07G10630,
LPERR07G00140, LPERR11G10250, LPERR05G15810, LPERR02G31350, LPERR01G20800, LPERR04G24640, LPERR09G14730, LPERR08G15310, LPERR07G03150, LPERR03G08110, LPERR05G01330, LPERR01G38180, LPERR11G12330, LPERR07G03290, LPERR03G29410, LPERR06G06210, LPERR02G31610, LPERR08G09630, LPERR07G01640, LPERR12G12830, LPERR06G05860, LPERR06G07110, LPERR01G13590, LPERR01G08200, LPERR06G06920,
LPERR12G02640, EPlLPEG00000001636, LPERR08G16740, LPERR02G18540, LPERR05G16210, LPERR03G34030, LPERR05G05830, LPERR03G04350, LPERR08G10140, LPERR05G14490, LPERR02G00970, LPERR08G04400, LPERR03G01240, LPERR09G13340, LPERR04G07890, LPERR01G33690, LPERR01G14640, LPERR06G14110, LPERR08G19130, LPERR09G00530, LPERR02G00160, LPERR04G21880, LPERR06G05250, LPERR12G00420, LPERR02G20630,
LPERR02G08560, LPERR03G27100, LPERR04G19790, LPERR05G08200, LPERR04G06400, LPERR03G24470, LPERR02G29340, LPERR02G18220, LPERR09G12980, LPERR06G17680, LPERR07G18540, LPERR10G12570, LPERR07G05710, LPERR02G25880, LPERR01G31930, LPERR01G10350, EPlLPEG00000001318, LPERR02G05650, LPERR03G02280, LPERR02G03270, LPERR09G07390, EPlLPEG00000001509, LPERR03G17420, LPERR06G22270, LPERR06G21670,
LPERR10G07010, LPERR03G04610, LPERR07G19400, LPERR02G09440, LPERR01G16560, LPERR12G15690, LPERR07G12020, LPERR08G12620, LPERR05G06270, LPERR02G00400, LPERR10G02310, LPERR04G19300, LPERR10G05510, LPERR02G15020, LPERR08G04420, EPlLPEG00000000132, LPERR03G04320, LPERR04G14010, EPlLPEG00000000321, EPlLPEG00000001166, LPERR05G00920, LPERR01G22820, LPERR06G17150, LPERR06G11870, LPERR11G19800,
LPERR03G11970, LPERR01G17290, LPERR01G37990, LPERR04G10240, LPERR01G36900, LPERR04G08220, LPERR01G29580, LPERR10G13930, LPERR02G07940, LPERR05G18290, LPERR01G05660, LPERR07G10440, LPERR05G23930, LPERR12G09170, LPERR01G39080, MED6, LPERR10G13800, LPERR06G04700, LPERR04G06810, LPERR09G06880, LPERR01G34660, LPERR07G15740, LPERR03G13180, LPERR03G28490, LPERR05G00730,
LPERR04G11960, LPERR03G24570, LPERR07G09580, LPERR02G04570, LPERR05G07890, LPERR01G35840, LPERR08G05520, LPERR11G12890, LPERR12G03430, LPERR04G00050, LPERR09G07460, LPERR09G13980, LPERR04G13890, LPERR07G19690, LPERR03G30650, LPERR03G26860, LPERR02G02790, LPERR07G15230, LPERR05G15000, LPERR10G10740, LPERR01G31010, LPERR12G06500, LPERR01G00710, LPERR01G07980, LPERR01G07130,
LPERR12G16930, LPERR01G01700, LPERR04G07350, LPERR01G39410, LPERR08G16620, LPERR12G16640, LPERR02G05450, LPERR03G32970, LPERR02G15370, LPERR01G14910, LPERR12G03920, EPlLPEG00000001947, LPERR09G15690, LPERR07G12330, LPERR09G10800, LPERR04G11970, LPERR09G04140, LPERR03G32580, LPERR12G15470, LPERR11G15750, LPERR10G04440, EPlLPEG00000001587, LPERR03G02420, LPERR11G02390, LPERR09G03590,
LPERR08G01000, LPERR01G24700, LPERR03G05910, LPERR11G05370, LPERR03G01880, LPERR05G18270, LPERR06G03600, LPERR02G18760, LPERR04G24330, LPERR09G00270, LPERR08G16870, LPERR02G17440, LPERR11G10040, LPERR03G33040, LPERR11G03970, LPERR10G10590, LPERR03G13600, LPERR09G08950, LPERR06G02010, LPERR06G01110, LPERR07G19260, LPERR07G00870, LPERR11G12100, LPERR04G00170, LPERR01G01800,
LPERR08G13050, LPERR08G12770, LPERR02G17390, LPERR12G11210, LPERR04G05120, LPERR02G21850, LPERR11G00570, LPERR12G01370, LPERR04G05760, LPERR01G32470, LPERR12G16400, LPERR10G09480, LPERR01G33990, LPERR08G11560, LPERR01G00110, LPERR09G04700, LPERR03G34210, LPERR12G10430, LPERR11G15990, LPERR01G00020, LPERR02G07400, LPERR11G02230, EPlLPEG00000000800, LPERR05G13600, LPERR07G17710,
LPERR03G34580, LPERR04G04920, LPERR04G22570, LPERR09G15160, LPERR08G12800, LPERR09G12410, LPERR06G03630, LPERR01G04990, LPERR07G16150, LPERR01G10870, LPERR10G02080, LPERR03G19800, LPERR12G15360, LPERR10G09390, LPERR05G09680, LPERR06G16220, EPlLPEG00000001778, LPERR06G18860, LPERR01G21600, LPERR04G19540, LPERR05G02580, LPERR04G18860, LPERR01G06400, LPERR05G10020, LPERR09G00140,
LPERR02G11450, LPERR07G22480, LPERR06G18490, LPERR04G04250, LPERR06G04270, LPERR10G08340, LPERR12G02910, LPERR03G11530, LPERR03G30880, LPERR03G17920, LPERR06G23420, EPlLPEG00000000093, LPERR02G05390, LPERR10G06090, LPERR05G14770, LPERR05G12220, LPERR11G02820, LPERR10G08390, LPERR02G12800, LPERR11G11510, LPERR01G22270, LPERR01G09950, LPERR08G00450, LPERR02G19490, LPERR02G29050,
LPERR03G20420, LPERR11G07640, LPERR11G18140, LPERR01G02750, LPERR05G19440, LPERR07G05290, LPERR03G03320, LPERR05G14010, LPERR12G16380, LPERR01G36680, LPERR06G00630, LPERR06G15060, LPERR06G17690, LPERR01G01450, LPERR02G11820, LPERR04G14680, LPERR03G08410, LPERR04G12110, LPERR06G03050, LPERR07G19060, LPERR08G04350, LPERR04G12700, LPERR08G13790, LPERR05G22810, LPERR07G17650,
LPERR06G15080, LPERR05G07230, LPERR01G39140, LPERR11G07190, LPERR04G25870, EPlLPEG00000001449, LPERR12G00260, LPERR02G18910, LPERR04G10000, LPERR12G09930, LPERR07G21880, LPERR05G17080, LPERR07G18240, LPERR03G07950, LPERR06G06500, LPERR05G09450, LPERR01G28730, LPERR05G09430, LPERR05G09640, LPERR10G08500, LPERR01G00410, LPERR11G11350, LPERR11G06510, LPERR03G20100, LPERR01G36770,
EPlLPEG00000001106, LPERR04G09730, LPERR06G06250, LPERR03G14060, LPERR10G04420, LPERR02G04480, LPERR10G15040, LPERR05G22270, LPERR01G32810, LPERR03G02080, LPERR12G05130, LPERR11G12340, LPERR11G03100, LPERR09G09270, LPERR03G26300, LPERR08G10570, LPERR07G18980, LPERR12G00730, LPERR02G23550, LPERR01G25820, LPERR05G11940, LPERR05G02650, LPERR02G24080, LPERR10G13920, LPERR04G01780,
LPERR01G27640, LPERR06G14120, LPERR07G04100, LPERR05G09420, LPERR05G08850, LPERR02G08850, LPERR05G09700, LPERR03G25870, LPERR06G11180, LPERR10G03240, LPERR06G12830, LPERR02G29830, LPERR06G00570, LPERR06G11960, EPlLPEG00000000154, LPERR12G05870, LPERR04G09760, LPERR05G09560, LPERR02G10250, LPERR02G24800, LPERR08G14250, LPERR02G23170, LPERR12G15030, LPERR02G13950, LPERR09G13080
